Pathway: alpha-Linolenic acid metabolism - Neisseria elongata
KEGG pathway nel00592
Organism: Neisseria elongata (Prokaryotes > Bacteria > Betaproteobacteria > Neisseria)
Derived from the reference map by orthology, which does not show that the pathway is active here.
Class: Metabolism > Lipid metabolism

Reactions:
- Phosphatidylcholine => (9Z,12Z,15Z)-Octadecatrienoic acid. Phosphatidylcholine + H2O <=> 1-Acyl-sn-glycero-3-phosphocholine + (9Z,12Z,15Z)-Octadecatrienoic acid (R07859, EC 3.1.1.4). Catalysed by phospholipase A1/A2: NELON_09860.
- Phosphatidylcholine => (9Z,12Z,15Z)-Octadecatrienoic acid. Phosphatidylcholine + H2O <=> 2-Acyl-sn-glycero-3-phosphocholine + (9Z,12Z,15Z)-Octadecatrienoic acid (R07860, EC 3.1.1.32). Catalysed by phospholipase A1/A2: NELON_09860.
